Organism: Fregetta grallaria. Proteins placed by automatic annotation (unreviewed entries).

Sub-pathway: dimethylallyl diphosphate from isopentenyl diphosphate
Step 1 of 1: isopentenyl-diphosphate Delta-isomerase (EC 5.3.3.2). Genes: Idi1 (FREGRA_R03769, A0A7L3YHX0)
  isopentenyl diphosphate = dimethylallyl diphosphate [RHEA:23284]

Pathway: dimethylallyl diphosphate biosynthesis (isoprenoid biosynthesis) in Fregetta grallaria.
